Organism: Panicum hallii
Source: MapMan bin assignment (PLAZA 5.0)

Genes assigned to this bin (3):
- Pahal.3G123600
- Pahal.5G237700
- Pahal.5G354900

MapMan bin: Cell cycle organisation > mitosis and meiosis > chromosome segregation > microtubule destabilizing motor protein (Kinesin-13)
Identifier: 13.3.2.4
Parent bin: Cell cycle organisation > mitosis and meiosis > chromosome segregation
